Organism: Cellulophaga lytica DSM 7489. Proteins placed by automatic annotation (unreviewed entries).

Member: beta-ketoacyl-[acyl-carrier-protein] synthase III (EC 2.3.1.180). Genes: fabH (Celly_0491, F0R9Z7), fabH (Celly_1268, F0RGR7)
  malonyl-[ACP] + acetyl-CoA + H(+) = 3-oxobutanoyl-[ACP] + CO2 + CoA [RHEA:12080]
Member: 3-oxoacyl-[acyl-carrier-protein] reductase (EC 1.1.1.100). Genes: Celly_2962 (F0RCP7)
  a (3R)-hydroxyacyl-[ACP] + NADP(+) = a 3-oxoacyl-[ACP] + NADPH + H(+) [RHEA:17397]
Member: beta-ketoacyl-[acyl-carrier-protein] synthase I (EC 2.3.1.41); beta-ketoacyl-[acyl-carrier-protein] synthase II (EC 2.3.1.179). Genes: Celly_1253 (F0RGQ2)
  a fatty acyl-[ACP] + malonyl-[ACP] + H(+) = a 3-oxoacyl-[ACP] + holo-[ACP] + CO2 [RHEA:22836]
  (9Z)-hexadecenoyl-[ACP] + malonyl-[ACP] + H(+) = 3-oxo-(11Z)-octadecenoyl-[ACP] + holo-[ACP] + CO2 [RHEA:55040]
Other members. Genes: acpP (Celly_1252, F0RGQ1), Celly_1267 (F0RGR6)

Pathway: fatty acid biosynthesis (lipid metabolism) in Cellulophaga lytica DSM 7489.
